Tuberculosis - Mycobacterium lepraemurium
KEGG pathway mlp05152
Organism: Mycobacterium lepraemurium (Prokaryotes > Bacteria > Actinomycetota > Mycobacterium)
Projected from a reference pathway through KEGG orthologs, so not all of it need apply to this organism.
Class: Human Diseases > Infectious disease: bacterial

## Genes
  MLM_0143: UDP-N-acetylmuramic acid hydroxylase [K14952]
  MLM_0819: putative lipoprotein antigen [K14953]
  MLM_1719: glycolipoprotein LprG [K14954]
  MLM_0883: phosphate ABC transporter substrate-binding protein [K02040]
  MLM_1001: periplasmic phosphate-binding ABC transporter PstS [K02040]
  MLM_3398: phosphate ABC transporter substrate-binding protein [K02040]
  MLM_3970: chaperone protein DnaK [K04043]
  MLM_3528: heat shock protein GroEL [K04077; EC 5.6.1.7]
  MLM_3874: heat shock protein 60 family chaperone GroEL [K04077; EC 5.6.1.7]
  MLM_0097: ESAT-6 like protein EsxD [K14956]
  MLM_0510: protein EsxG [K14956]
  MLM_0511: protein EsxH [K14956]
  MLM_1123: ESAT-6-like protein EsxI [K14956]
  MLM_1124: ESAT-6-like protein EsxJ [K14956]
  MLM_2353: ESAT-6-like protein EsxN [K14956]
  MLM_2354: ESAT-6-like protein EsxM [K14956]
  MLM_3549: ESAT-6-like protein EsxT [K14956]
  MLM_3550: ESAT-6-like protein EsxU [K14956]
  MLM_3806: ESAT-6 like protein EsxF [K14956]
  MLM_3916: serine/threonine protein kinase [K14949; EC 2.7.11.1]
